Aminoacyl-tRNA biosynthesis - Trichinella spiralis
KEGG pathway tsp00970
Organism: Trichinella spiralis (Eukaryotes > Animals > other Ecdysozoa > Nematodes)
The steps and any description are KEGG's general ones. This genome's genes are matched to them by orthology.
Class: Genetic Information Processing > Translation

Reactions
- L-Tyrosine => L-Tyrosyl-tRNA(Tyr). ATP + L-Tyrosine + tRNA(Tyr) <=> AMP + Diphosphate + L-Tyrosyl-tRNA(Tyr) (R02918, EC 6.1.1.1). Catalysed by tyrosyl-tRNA synthetase: Tsp_09148.
- L-Alanine => L-Alanyl-tRNA. ATP + L-Alanine + tRNA(Ala) <=> AMP + Diphosphate + L-Alanyl-tRNA (R03038, EC 6.1.1.7). Catalysed by alanyl-tRNA synthetase: Tsp_10224, Tsp_11597.
- L-Arginine => L-Arginyl-tRNA(Arg). ATP + L-Arginine + tRNA(Arg) <=> AMP + Diphosphate + L-Arginyl-tRNA(Arg) (R03646, EC 6.1.1.19). Catalysed by arginyl-tRNA synthetase: Tsp_00564.
- L-Asparagine => L-Asparaginyl-tRNA(Asn). ATP + L-Asparagine + tRNA(Asn) <=> AMP + Diphosphate + L-Asparaginyl-tRNA(Asn) (R03648, EC 6.1.1.22). Catalysed by asparaginyl-tRNA synthetase: Tsp_07098.
- L-Asparaginyl-tRNA(Asn) => L-Aspartyl-tRNA(Asn). L-Asparaginyl-tRNA(Asn) + L-Glutamate + Orthophosphate + ADP <=> L-Aspartyl-tRNA(Asn) + L-Glutamine + ATP + H2O (R04212, EC 6.3.5.6). Catalysed by aspartyl-tRNA(Asn)/glutamyl-tRNA(Gln) amidotransferase subunit A: Tsp_08794; aspartyl-tRNA(Asn)/glutamyl-tRNA(Gln) amidotransferase subunit B: Tsp_06356; aspartyl-tRNA(Asn)/glutamyl-tRNA(Gln) amidotransferase subunit C: Tsp_02927.
- L-Cysteine => L-Cysteinyl-tRNA(Cys). ATP + L-Cysteine + tRNA(Cys) <=> AMP + Diphosphate + L-Cysteinyl-tRNA(Cys) (R03650, EC 6.1.1.16). Catalysed by cysteinyl-tRNA synthetase: Tsp_09295.
- L-Glutamine => Glutaminyl-tRNA. ATP + L-Glutamine + tRNA(Gln) <=> AMP + Diphosphate + Glutaminyl-tRNA (R03652, EC 6.1.1.18). Catalysed by glutaminyl-tRNA synthetase: Tsp_08341.
- Glutaminyl-tRNA => L-Glutamyl-tRNA(Gln). Glutaminyl-tRNA + L-Glutamate + Orthophosphate + ADP <=> L-Glutamyl-tRNA(Gln) + L-Glutamine + ATP + H2O (R03905, EC 6.3.5.7). Catalysed by aspartyl-tRNA(Asn)/glutamyl-tRNA(Gln) amidotransferase subunit A: Tsp_08794; aspartyl-tRNA(Asn)/glutamyl-tRNA(Gln) amidotransferase subunit B: Tsp_06356; aspartyl-tRNA(Asn)/glutamyl-tRNA(Gln) amidotransferase subunit C: Tsp_02927.
- Glycine => Glycyl-tRNA(Gly). ATP + Glycine + tRNA(Gly) <=> AMP + Diphosphate + Glycyl-tRNA(Gly) (R03654, EC 6.1.1.14). Catalysed by glycyl-tRNA synthetase: Tsp_01418.
- L-Histidine => L-Histidyl-tRNA(His). ATP + L-Histidine + tRNA(His) <=> AMP + Diphosphate + L-Histidyl-tRNA(His) (R03655, EC 6.1.1.21). Catalysed by histidyl-tRNA synthetase: Tsp_00687.
- L-Isoleucine => L-Isoleucyl-tRNA(Ile). ATP + L-Isoleucine + tRNA(Ile) <=> AMP + Diphosphate + L-Isoleucyl-tRNA(Ile) (R03656, EC 6.1.1.5). Catalysed by isoleucyl-tRNA synthetase: Tsp_04001, Tsp_07991.
- L-Leucine => L-Leucyl-tRNA. ATP + L-Leucine + tRNA(Leu) <=> AMP + Diphosphate + L-Leucyl-tRNA (R03657, EC 6.1.1.4). Catalysed by leucyl-tRNA synthetase: Tsp_08736, Tsp_00765.
- L-Lysine => L-Lysyl-tRNA. ATP + L-Lysine + tRNA(Lys) <=> AMP + Diphosphate + L-Lysyl-tRNA (R03658, EC 6.1.1.6). Catalysed by lysyl-tRNA synthetase, class II: Tsp_06904.
- L-Methionine => L-Methionyl-tRNA. ATP + L-Methionine + tRNA(Met) <=> AMP + Diphosphate + L-Methionyl-tRNA (R03659, EC 6.1.1.10). Catalysed by methionyl-tRNA synthetase: Tsp_00605, Tsp_06875.
- L-Phenylalanine => L-Phenylalanyl-tRNA(Phe). ATP + L-Phenylalanine + tRNA(Phe) <=> AMP + Diphosphate + L-Phenylalanyl-tRNA(Phe) (R03660, EC 6.1.1.20). Catalysed by phenylalanyl-tRNA synthetase alpha chain: Tsp_03315, Tsp_10866; phenylalanyl-tRNA synthetase beta chain: Tsp_09583.
- L-Proline => L-Prolyl-tRNA(Pro). ATP + L-Proline + tRNA(Pro) <=> AMP + Diphosphate + L-Prolyl-tRNA(Pro) (R03661, EC 6.1.1.15). Catalysed by prolyl-tRNA synthetase: Tsp_14017, Tsp_01086; bifunctional glutamyl/prolyl-tRNA synthetase: Tsp_09026.
- L-Serine => L-Seryl-tRNA(Ser). ATP + L-Serine + tRNA(Ser) <=> AMP + Diphosphate + L-Seryl-tRNA(Ser) (R03662, EC 6.1.1.11). Catalysed by seryl-tRNA synthetase: Tsp_02788, Tsp_05093.
- L-Threonine => L-Threonyl-tRNA(Thr). ATP + L-Threonine + tRNA(Thr) <=> AMP + Diphosphate + L-Threonyl-tRNA(Thr) (R03663, EC 6.1.1.3). Catalysed by threonyl-tRNA synthetase: Tsp_12375, Tsp_12181.
- L-Tryptophan => L-Tryptophanyl-tRNA(Trp). ATP + L-Tryptophan + tRNA(Trp) <=> AMP + Diphosphate + L-Tryptophanyl-tRNA(Trp) (R03664, EC 6.1.1.2). Catalysed by tryptophanyl-tRNA synthetase: Tsp_04473.
- L-Valine => L-Valyl-tRNA(Val). ATP + L-Valine + tRNA(Val) <=> AMP + Diphosphate + L-Valyl-tRNA(Val) (R03665, EC 6.1.1.9). Catalysed by valyl-tRNA synthetase: Tsp_06725, Tsp_09353.
- L-Aspartate => L-Aspartyl-tRNA(Asp). tRNA(Asp) + L-Aspartate + ATP <=> L-Aspartyl-tRNA(Asp) + Diphosphate + AMP (R05577, EC 6.1.1.12). Catalysed by aspartyl-tRNA synthetase: Tsp_08142.
- L-Glutamate => L-Glutamyl-tRNA(Glu). tRNA(Glu) + L-Glutamate + ATP <=> L-Glutamyl-tRNA(Glu) + Diphosphate + AMP (R05578, EC 6.1.1.17). Catalysed by glutamyl-tRNA synthetase: Tsp_13091, Tsp_03721; bifunctional glutamyl/prolyl-tRNA synthetase: Tsp_09026.
- L-Serine => L-Seryl-tRNA(Sec). ATP + L-Serine + tRNA(Sec) <=> AMP + Diphosphate + L-Seryl-tRNA(Sec) (R08218, EC 6.1.1.11). Catalysed by seryl-tRNA synthetase: Tsp_02788, Tsp_05093.
- L-Seryl-tRNA(Sec) => O-Phosphoseryl-tRNA(Sec). L-Seryl-tRNA(Sec) + ATP <=> O-Phosphoseryl-tRNA(Sec) + ADP (R08223, EC 2.7.1.164). Catalysed by O-phosphoseryl-tRNA(Sec) kinase: Tsp_10561.
- O-Phosphoseryl-tRNA(Sec) => L-Selenocysteinyl-tRNA(Sec). O-Phosphoseryl-tRNA(Sec) + Selenophosphoric acid + H2O <=> L-Selenocysteinyl-tRNA(Sec) + 2 Orthophosphate (R08224, EC 2.9.1.2). Catalysed by O-phospho-L-seryl-tRNASec:L-selenocysteinyl-tRNA synthase: Tsp_04124.

Other genes on the map
- tRNA-Ala: tRNA-Ala [K14218]
- tRNA-Asp: tRNA-Asp [K14221]
- tRNA-Cys: tRNA-Cys [K14222]
- tRNA-Gln: tRNA-Gln [K14223]
- tRNA-Gly: tRNA-Gly [K14225]
- tRNA-His: tRNA-His [K14226]
- tRNA-Leu-1: tRNA-Leu [K14228]
- tRNA-Leu-2: tRNA-Leu [K14228]
- tRNA-Lys: tRNA-Lys [K14229]
- tRNA-Met: tRNA-Met [K14230]
- tRNA-Phe: tRNA-Phe [K14231]
- tRNA-Pro: tRNA-Pro [K14232]
- tRNA-Thr: tRNA-Thr [K14234]
- tRNA-Trp: tRNA-Trp [K14235]
- tRNA-Val: tRNA-Val [K14237]
